1737.6 (emmamglass/ProbioticsAndWomensHealth): genome-scale metabolic model of Paraclostridium tenue
File 1737.6.sbml in the GitHub repository emmamglass/ProbioticsAndWomensHealth.

The model has 978 reactions, 1051 metabolites and 891 genes. Metabolites by compartment: cytosol 998, extracellular 53.
The model file names no subsystems; reactions are grouped by the subsystem or pathway that their identifiers have in BiGG, VMH, KEGG or MetaCyc, so a group may be only a fragment of its pathway.

Subsystems (reactions, genes):
- Reactions with no subsystem: 80, 135
- Purine metabolism: 80, 113
- Pyrimidine metabolism: 60, 57
- Exchange and demand reactions: 54, 0
- Transport: 45, 0
- Porphyrin and chlorophyll metabolism: 42, 46
- Fatty acid biosynthesis: 35, 16
- Glycolysis / Gluconeogenesis: 28, 42
- Arginine and proline metabolism: 24, 40
- Cysteine and methionine metabolism: 22, 32
- Glycerophospholipid metabolism: 20, 20
- Glycine, serine and threonine metabolism: 17, 21
- Alanine, aspartate and glutamate metabolism: 17, 33
- Pentose phosphate pathway: 17, 24
- Amino sugar and nucleotide sugar metabolism: 17, 20
- One carbon pool by folate: 16, 15
- Nicotinate and nicotinamide metabolism: 15, 19
- Methane metabolism: 15, 21
- Ubiquinone and other terpenoid-quinone biosynthesis: 14, 19
- Phenylalanine, tyrosine and tryptophan biosynthesis: 14, 17
- Folate biosynthesis: 13, 15
- Galactose metabolism: 13, 20
- Glycerolipid metabolism: 12, 18
- Lysine biosynthesis: 12, 23
- Pyruvate metabolism: 11, 23
- Pantothenate and CoA biosynthesis: 11, 7
- Terpenoid backbone biosynthesis: 11, 13
- Histidine metabolism: 10, 13
- Tryptophan metabolism: 9, 7
- Propanoate metabolism: 9, 11
- Valine, leucine and isoleucine degradation: 9, 7
- Thiamine metabolism: 9, 10
- Fructose and mannose metabolism: 8, 11
- Drug metabolism - other enzymes: 8, 16
- Chloroalkane and chloroalkene degradation: 8, 11
- Chlorocyclohexane and chlorobenzene degradation: 8, 3
- Starch and sucrose metabolism: 8, 7
- Glyoxylate and dicarboxylate metabolism: 7, 12
- Pentose and glucuronate interconversions: 7, 7
- Phenylalanine metabolism: 7, 19
- Selenocompound metabolism: 7, 24
- Vitamin B6 metabolism: 6, 3
- Peptidoglycan biosynthesis: 6, 9
- Nitrogen metabolism: 6, 23
- Riboflavin metabolism: 4, 9
- Sphingolipid metabolism: 4, 5
- Butanoate metabolism: 4, 7
- D-Glutamine and D-glutamate metabolism: 4, 5
- Biotin metabolism: 4, 5
- Taurine and hypotaurine metabolism: 4, 5
- Phenylpropanoid biosynthesis: 4, 4
- Citrate cycle (TCA cycle): 4, 7
- Ether lipid metabolism: 4, 6
- Primary bile acid biosynthesis: 4, 1
- Valine, leucine and isoleucine biosynthesis: 4, 1
- Ascorbate and aldarate metabolism: 3, 8
- Streptomycin biosynthesis: 3, 9
- Fatty Acid Degradation: 3, 4
- Lipopolysaccharide biosynthesis: 3, 3
- Glutathione metabolism: 3, 5
- beta-Alanine metabolism: 3, 5
- D-Alanine metabolism: 3, 8
- Sulfur metabolism: 3, 9
- Monoterpenoid biosynthesis: 3, 1
- Aminobenzoate degradation: 3, 5
- Naphthalene degradation: 2, 2
- Benzoate degradation: 2, 2
- molybdenum cofactor biosynthesis: 2, 5
- Limonene and pinene degradation: 2, 2
- Carbon fixation in photosynthetic organisms: 2, 4
- Aminoacyl-tRNA biosynthesis: 2, 2
- Phosphonate and phosphinate metabolism: 2, 2
- Biosynthesis of type II polyketide products: 2, 1
- Cyanoamino acid metabolism: 2, 2
- Butirosin and neomycin biosynthesis: 2, 2
- Lipoic acid metabolism: 2, 1
- Fluorobenzoate degradation: 2, 1
- Toluene degradation: 2, 1
- Steroid hormone biosynthesis: 1, 1
- Steroid degradation: 1, 1
- glycerol degradation V: 1, 2
- fatty acid beta-oxidation II (peroxisome): 1, 1
- beta-alanine biosynthesis II: 1, 1
- enterobacterial common antigen biosynthesis: 1, 1
- Biosynthesis of unsaturated fatty acids: 1, 5
- Tyrosine metabolism: 1, 2
- superpathway of seleno-compound metabolism: 1, 2
- Inositol phosphate metabolism: 1, 1
- bile acid 7alpha-dehydroxylation: 1, 1
- Biosynthesis of ansamycins: 1, 3
- cyanate degradation: 1, 1
- Biosynthesis of vancomycin group antibiotics: 1, 1
- Carbon fixation pathways in prokaryotes: 1, 1
- Styrene degradation: 1, 2
- citrate lyase activation: 1, 1
- superpathway of (Kdo)2-lipid A biosynthesis: 1, 1
- base-degraded thiamine salvage: 1, 1
- ribose phosphorylation: 1, 2
- lactose degradation II: 1, 1
- pyruvate fermentation to acetate and lactate I: 1, 1
- superpathway of cytosolic glycolysis (plants), pyruvate dehydrogenase and TCA cycle: 1, 2
- N-Glycan biosynthesis: 1, 1
- L-lysine biosynthesis I: 1, 0
- superpathway of fatty acid biosynthesis initiation (E. coli): 1, 0
- superpathway of branched chain amino acid biosynthesis: 1, 0
- nitrate reduction I (denitrification): 1, 0
- nitrogen fixation II (flavodoxin): 1, 0
- iron reduction and absorption: 1, 0
- nitrite-dependent anaerobic methane oxidation: 1, 0

Biomass reaction Biomass Reaction: 0.4 Protein biosynthesis + 0.15 RNA transcription + 0.05 DNA replication + 0.05 Lipid + 0.2 Cofactor Pool + 20 H2O + 20 ATP => Biomass + 20 ADP + 20 Phosphate